Pathway: Glyoxylate and dicarboxylate metabolism - Ottowia sp. oral taxon 894
KEGG pathway oto00630
Organism: Ottowia sp. oral taxon 894 (Prokaryotes > Bacteria > Betaproteobacteria > Ottowia)
The steps and any description are KEGG's general ones. This genome's genes are matched to them by orthology.
Class: Metabolism > Carbohydrate metabolism

Glyoxylate cycle (module M00012, partly present)
1. Acetyl-CoA + Oxaloacetate <=> Citrate. Citrate + CoA <=> Acetyl-CoA + H2O + Oxaloacetate (R00351, EC 2.3.3.1). Catalysed by citrate synthase: gltA (ADJ79_02200).
2. Citrate <=> cis-Aconitate. Citrate <=> cis-Aconitate + H2O (R01325, EC 4.2.1.3). Catalysed by aconitate hydratase 2 / 2-methylisocitrate dehydratase: ADJ79_02150.
3. cis-Aconitate <=> Isocitrate. Isocitrate <=> cis-Aconitate + H2O (R01900, EC 4.2.1.3). Catalysed by aconitate hydratase 2 / 2-methylisocitrate dehydratase: ADJ79_02150.
4. Isocitrate => Glyoxylate. Reaction R00479. No gene is listed for this step.
5. Acetyl-CoA + Glyoxylate => (S)-Malate. Reaction R00472 or R00473 then R10612. No gene is listed for this step.
6. (S)-Malate <=> Oxaloacetate. (S)-Malate + NAD+ <=> Oxaloacetate + NADH + H+ (R00342, EC 1.1.1.37). Catalysed by malate dehydrogenase: ADJ79_02165.

Propanoyl-CoA metabolism, propanoyl-CoA => succinyl-CoA (module M00741, partly present)
1. Propanoyl-CoA => (S)-Methylmalonyl-CoA. ATP + Propanoyl-CoA + HCO3- <=> ADP + Orthophosphate + (S)-Methylmalonyl-CoA (R01859, EC 6.4.1.3). Catalysed by propionyl-CoA carboxylase alpha subunit: ADJ79_00080; propionyl-CoA carboxylase beta subunit: ADJ79_00075; acetyl-CoA/propionyl-CoA/long-chain acyl-CoA carboxylase, biotin carboxylase, biotin carboxyl carrier protein: ADJ79_08610.
2. (S)-Methylmalonyl-CoA => (R)-Methylmalonyl-CoA. Reaction R02765. No gene is listed for this step.
3. (R)-Methylmalonyl-CoA <=> Succinyl-CoA (R00833, EC 5.4.99.2). Catalysed by methylmalonyl-CoA mutase: ADJ79_00060.

Further reactions
- Acetyl-CoA => Acetoacetyl-CoA. 2 Acetyl-CoA <=> CoA + Acetoacetyl-CoA (R00238, EC 2.3.1.9). Catalysed by acetyl-CoA C-acetyltransferase: ADJ79_05455.
- Acetoacetyl-CoA => (R)-3-Hydroxybutanoyl-CoA. (R)-3-Hydroxybutanoyl-CoA + NADP+ <=> Acetoacetyl-CoA + NADPH + H+ (R01977, EC 1.1.1.36). Catalysed by acetoacetyl-CoA reductase: ADJ79_10485.
- 2-Phosphoglycolate => Glycolate. 2-Phosphoglycolate + H2O <=> Glycolate + Orthophosphate (R01334, EC 3.1.3.18). Catalysed by phosphoglycolate phosphatase: ADJ79_07425, ADJ79_09140.
- Glyoxylate + L-Glutamate => 2-Oxoglutarate + Glycine. Glycine + 2-Oxoglutarate <=> Glyoxylate + L-Glutamate (R00372, EC 2.6.1.-). Catalysed by 2-aminoadipate transaminase: ADJ79_03875.
- Glyoxylate => Glycine. L-Alanine + Glyoxylate <=> Pyruvate + Glycine (R00369, EC 2.6.1.-). Catalysed by 2-aminoadipate transaminase: ADJ79_03875.
- Glycine => L-Serine. 5,10-Methylenetetrahydrofolate + Glycine + H2O <=> Tetrahydrofolate + L-Serine (R00945, EC 2.1.2.1). Catalysed by glycine hydroxymethyltransferase: glyA (ADJ79_01985).
- Glycine => Ammonia. Glycine + Tetrahydrofolate + NAD+ <=> 5,10-Methylenetetrahydrofolate + Ammonia + CO2 + NADH + H+ (R01221, EC 1.4.1.27). Catalysed by dihydrolipoyl dehydrogenase: ADJ79_01705, ADJ79_10115; glycine cleavage system H protein: ADJ79_00840.
- L-Glutamate => L-Glutamine. ATP + L-Glutamate + Ammonia <=> ADP + Orthophosphate + L-Glutamine (R00253, EC 6.3.1.2). Catalysed by glutamine synthetase: glnA (ADJ79_00395).
- N-Formylderivatives => Formate. 10-Formyltetrahydrofolate + H2O <=> Formate + Tetrahydrofolate (R00944, EC 3.5.1.10). Catalysed by formyltetrahydrofolate deformylase: purU (ADJ79_06115).

Compounds on the reference map, across all species
Oxygen; CO2; Ammonia; Pyruvate; Acetyl-CoA; L-Glutamate; 2-Oxoglutarate; Hydrogen peroxide; Acetate; Oxaloacetate; Glycine; Succinate; Glyoxylate; Formate; L-Glutamine; L-Serine; Succinyl-CoA; Propanoyl-CoA; Glycerone phosphate; Butanoyl-CoA; (S)-Malate; Citrate; Glycolate; Hydroxypyruvate; 3-Phospho-D-glycerate; Oxalate; D-Glycerate; Glycolaldehyde; Isocitrate; Oxalyl-CoA; Acetoacetyl-CoA; cis-Aconitate; meso-Tartaric acid; 2-Phospho-D-glycerate; (S)-Methylmalonyl-CoA; Formyl-CoA; Crotonoyl-CoA; Pentanoyl-CoA; (R,R)-Tartaric acid; Dihydroxyfumarate; 2-Phosphoglycolate; 4-Hydroxy-2-oxoglutarate; 2-Hydroxy-3-oxopropanoate; D-Ribulose 1,5-bisphosphate; (R)-Methylmalonyl-CoA; Ethylene glycol; Mesaconate; 3-Ethylmalate; 3-Oxalomalate; 3-Propylmalate; Formyl phosphate; 2-Hydroxy-3-oxoadipate; 2-Hydroxy-3-oxosuccinate; trans-2,3-Epoxysuccinate; (R)-3-Hydroxybutanoyl-CoA; L-threo-3-Methylaspartate; L-Malyl-CoA; L-erythro-3-Methylmalyl-CoA; 2-Methylfumaryl-CoA; N-Formylderivatives; (2S)-Ethylmalonyl-CoA; (2S)-Methylsuccinyl-CoA; (2R)-Ethylmalonyl-CoA; D-Ribulose 1-phosphate

Related pathways
- Glycolysis / Gluconeogenesis; Citrate cycle (TCA cycle); Pentose phosphate pathway; Fatty acid degradation; Purine metabolism; Alanine, aspartate and glutamate metabolism; Glycine, serine and threonine metabolism; Pyruvate metabolism; Carbon fixation by Calvin cycle; Vitamin B6 metabolism; Nitrogen metabolism
